Organism: Setaria italica
Source: MapMan bin assignment (PLAZA 5.0)

Genes assigned to this bin (1):
- Seita.5G426800

MapMan bin: Vesicle trafficking > post-Golgi trafficking > clathrin coated vesicle (CCV) machinery > AP-4 vacuole cargo adaptor complex > large subunit epsilon (AP4E)
Identifier: 22.3.1.5.1
Parent bin: Vesicle trafficking > post-Golgi trafficking > clathrin coated vesicle (CCV) machinery > AP-4 vacuole cargo adaptor complex
